Type II secretion/Type IV pili in Oecophyllibacter saccharovorans Ha5

Genome GCF_006542375.1 (Alphaproteobacteria); 1 of 27 orthologous groups present.

- PilF, Type IV pilus assembly pilotin PilF, contains TPR repeats (COG3063): E3E11_RS07345 (WP_141451818.1, 616 aa)
Not found in this genome: EpsS (COG6003), FimT (COG4970), GspC (COG3031), GspD (COG1450), GspE (COG2804), GspF (COG1459), GspL (COG4972), GspM (COG3166), GspN (COG6001), GspO (COG1989), GspO (COG2165), GspS (COG6002), ComE (COG4796), PulJ (COG4795), PilO (COG3167), FimV (COG3170), PilA (COG4969), PilE (COG4968), PilJ (COG6004), PilT (COG2805), PilV (COG4967), PilW (COG4966), PilX (COG4726), PilY1 (COG3419), PilX2 (COG6006), PilY2 (COG6005)
